Organism: Microbacterium pseudoresistens. Proteins placed by automatic annotation (unreviewed entries).

Sub-pathway: UDP from UMP (UMPK route)
Step 1 of 1: UMP kinase (EC 2.7.4.22). Genes: pyrH (BKA02_002326, A0A7Y9EWY2)
  UMP + ATP = UDP + ADP [RHEA:24400]

Sub-pathway: CTP from UDP
Step 2 of 2: CTP synthase (glutamine hydrolyzing) (EC 6.3.4.2). Genes: pyrG (BKA02_002791, A0A7Y9EXT1)
  UTP + L-glutamine + ATP + H2O = CTP + L-glutamate + ADP + phosphate + 2 H(+) [RHEA:26426]
  L-glutamine + H2O = L-glutamate + NH4(+) [RHEA:15889]
  UTP + NH4(+) + ATP = CTP + ADP + phosphate + 2 H(+) [RHEA:16597]

Pathway: CTP biosynthesis via de novo pathway (pyrimidine metabolism) in Microbacterium pseudoresistens.
